# Lipid metabolism > galactolipid and sulfolipid biosynthesis > galactolipid galactosyltransferase (SFR2)

Organism: Oryza sativa ssp. indica
Source: MapMan bin assignment (PLAZA 5.0)

Genes assigned to this bin (1):
- OsR498G1120729800.01

Identifier: 5.3.4
Parent bin: Lipid metabolism > galactolipid and sulfolipid biosynthesis
